# Predicted complex MARS2-SSC4D
Organism: Homo sapiens
Complex Portal accession: CPX-21723

Components:
1. SSC4D (Scavenger receptor cysteine-rich domain-containing group B protein, UniProt Q8WTU2)
2. MARS2 (Methionine--tRNA ligase, mitochondrial, UniProt Q96GW9)

hu.MAP: huMAP3_03954.1
Evidence: machine learning method evidence used in automatic assertion (ECO:0008004)